Polyketide sugar unit biosynthesis - Clostridium carboxidivorans
KEGG pathway cck00523
Organism: Clostridium carboxidivorans (Prokaryotes > Bacteria > Clostridia > Clostridium)
Projected from a reference pathway through KEGG orthologs, so not all of it need apply to this organism.
Class: Metabolism > Metabolism of terpenoids and polyketides

## dTDP-L-Rha biosynthesis, Glc-1P => dTDP-L-Rha (module M00793, complete in this genome)
1. D-Glucose 1-phosphate => dTDP-glucose. dTTP + D-Glucose 1-phosphate <=> Diphosphate + dTDP-glucose (R02328, EC 2.7.7.24). Catalysed by glucose-1-phosphate thymidylyltransferase: Ccar_14175.
2. dTDP-glucose => dTDP-4-oxo-6-deoxy-D-glucose. dTDP-glucose <=> dTDP-4-oxo-6-deoxy-D-glucose + H2O (R06513, EC 4.2.1.46). Catalysed by dTDP-glucose 4,6-dehydratase: Ccar_14180.
3. dTDP-4-oxo-6-deoxy-D-glucose <=> dTDP-4-dehydro-beta-L-rhamnose (R06514, EC 5.1.3.13). Catalysed by dTDP-4-dehydrorhamnose 3,5-epimerase: Ccar_14165.
4. dTDP-4-dehydro-beta-L-rhamnose => dTDP-L-rhamnose. dTDP-L-rhamnose + NADP+ <=> dTDP-4-dehydro-beta-L-rhamnose + NADPH + H+ (R02777, EC 1.1.1.133). Catalysed by dTDP-4-dehydrorhamnose reductase: Ccar_14170, Ccar_25080.

## Modules complete in this genome
* dTDP-L-Rha biosynthesis, Glc-1P => dTDP-L-Rha (M00793)
